Taurine and hypotaurine metabolism - Eucyclogobius newberryi (tidewater goby)
KEGG pathway eny00430
Organism: Eucyclogobius newberryi (tidewater goby) (Eukaryotes > Animals > Fishes > other Teleostei)
The steps and any description are KEGG's general ones. This genome's genes are matched to them by orthology.
Class: Metabolism > Metabolism of other amino acids

## Reactions
  L-Cysteine => 3-Sulfino-L-alanine. L-Cysteine + Oxygen <=> 3-Sulfino-L-alanine (R00893, EC 1.13.11.20). Catalysed by cysteine dioxygenase: cdo1 (140346547).
  L-Cysteate => Taurine. L-Cysteate <=> Taurine + CO2 (R01682, EC 4.1.1.15). Catalysed by glutamate decarboxylase: gad2 (140364753).
  Taurine => 5-L-Glutamyl-taurine. (5-L-Glutamyl)-peptide + Taurine <=> Peptide + 5-L-Glutamyl-taurine (R01687, EC 2.3.2.2). Catalysed by gamma-glutamyltranspeptidase / glutathione hydrolase / leukotriene-C4 hydrolase: 140347378, ggt1a (140360228), 140360230, ggt5b (140368411), ggt1b (140368412).
  Taurine => Taurocholate. Choloyl-CoA + Taurine <=> CoA + Taurocholate (R03720, EC 2.3.1.65). Catalysed by bile acid-CoA:amino acid N-acyltransferase: 140366102.
  3-Sulfino-L-alanine => Hypotaurine. 3-Sulfino-L-alanine <=> Hypotaurine + CO2 (R02466, EC 4.1.1.15). Catalysed by glutamate decarboxylase: gad2.
  Hypotaurine => Taurine. Hypotaurine + NADPH + H+ + Oxygen <=> Taurine + NADP+ + H2O (R12959, EC 1.8.1.-). Catalysed by dimethylaniline monooxygenase (N-oxide forming) / hypotaurine monooxygenase: 140347349, 140353323, 140353324, 140353691, 140354125.
  Cysteamine => Hypotaurine. Cysteamine + Oxygen <=> Hypotaurine (R02467, EC 1.13.11.19). Catalysed by cysteamine dioxygenase: adob (140351390), adoa (140369147).
